Pathway: Propanoate metabolism - Eikenella corrodens
KEGG pathway ecor00640
Organism: Eikenella corrodens (Prokaryotes > Bacteria > Betaproteobacteria > Eikenella)
Genes are placed on KEGG's reference pathway by orthology. The organism may not use every step.
Class: Metabolism > Carbohydrate metabolism

Reactions
* Propanoyl phosphate <=> Propanoyl-CoA. Propanoyl-CoA + Orthophosphate <=> Propanoyl phosphate + CoA (R00921, EC 2.3.1.8). Catalysed by phosphate acetyltransferase: pta (SAMEA4412678_1403).
* 2-Oxobutanoate <=> Propanoyl-CoA. 2-Oxobutanoate + CoA <=> Propanoyl-CoA + Formate (R06987, EC 2.3.1.54). Catalysed by formate C-acetyltransferase: pflB (SAMEA4412678_1762).
* Enzyme N6-(dihydrolipoyl)lysine => Enzyme N6-(lipoyl)lysine. Enzyme N6-(dihydrolipoyl)lysine + NAD+ <=> Enzyme N6-(lipoyl)lysine + NADH + H+ (R07618, EC 1.8.1.4). Catalysed by dihydrolipoyl dehydrogenase: pdhD (SAMEA4412678_1047), lpdA (SAMEA4412678_0913), lpd (SAMEA4412678_0980).
* Propanoate <=> Propanoyl phosphate. ATP + Propanoate <=> ADP + Propanoyl phosphate (R01353, EC 2.7.2.1). Catalysed by acetate kinase: ackA (SAMEA4412678_1050).
* Acetyl-CoA => Malonyl-CoA. ATP + Acetyl-CoA + HCO3- <=> ADP + Orthophosphate + Malonyl-CoA (R00742, EC 6.4.1.2). Catalysed by acetyl-CoA carboxylase, biotin carboxylase subunit: accC (SAMEA4412678_1044); acetyl-CoA carboxylase carboxyl transferase subunit alpha: accA (SAMEA4412678_0300); acetyl-CoA carboxylase carboxyl transferase subunit beta: accD (SAMEA4412678_0095); acetyl-CoA carboxylase biotin carboxyl carrier protein: accB (SAMEA4412678_1043).
* Succinate <=> Succinyl-CoA. ATP + Succinate + CoA <=> ADP + Orthophosphate + Succinyl-CoA (R00405, EC 6.2.1.5). Catalysed by succinyl-CoA synthetase alpha subunit: sucD (SAMEA4412678_0214); succinyl-CoA synthetase beta subunit: sucC (SAMEA4412678_0215).
* Hydroxyacetone => Propane-1,2-diol. Propane-1,2-diol + NAD+ <=> Hydroxyacetone + NADH + H+ (R10717, EC 1.1.1.6). Catalysed by glycerol dehydrogenase: gldA (SAMEA4412678_1861).
* (S)-Lactaldehyde <=> Methylglyoxal. (S)-Lactaldehyde + NAD+ <=> Methylglyoxal + NADH + H+ (R10715, EC 1.1.1.6). Catalysed by glycerol dehydrogenase: gldA.
